Clusters of the STRING functional association network
Organism: Rosa chinensis
Each line gives the genes, then the name.

A0A2P6PHC1, A0A2P6PS37, A0A2P6RHX5, A0A2P6RI30, A0A2P6RRK0, A0A2P6S2B3 -> Medium-chain dehydrogenase/reductase
A0A2P6Q7H0, A0A2P6QJS7, A0A2P6RHX7, A0A2P6S276, A0A2P6S590 -> Flavoprotein WrbA-like, and Medium-chain dehydrogenase/reductase
A0A2P6P7A1, A0A2P6P955, A0A2P6PET5, A0A2P6PZT4, A0A2P6Q056, A0A2P6Q2L5, A0A2P6Q3U5, A0A2P6QSA1, A0A2P6R1Q3, A0A2P6R4D9, A0A2P6R4J9, A0A2P6R4L5, A0A2P6R701, A0A2P6R9M6, A0A2P6R9M9, A0A2P6R9N1, A0A2P6R9N3, A0A2P6R9N7, A0A2P6R9P4, A0A2P6R9Q0, A0A2P6R9Q1, A0A2P6RGZ1, A0A2P6RHZ8, A0A2P6RJ04, A0A2P6S5U6 -> Mixed, incl. Aldo-keto reductase family 4C, and Inositol oxygenase
A0A2P6P5V3, A0A2P6PW87, A0A2P6PY72, A0A2P6Q020, A0A2P6QNW2, A0A2P6QS47, A0A2P6R5E0, A0A2P6RE57, A0A2P6RGG0, A0A2P6RL74 -> tRNA surveillance, and Dis3-like cold-shock domain 2
A0A2P6P7A1, A0A2P6P955, A0A2P6PET5, A0A2P6PZT4, A0A2P6Q056, A0A2P6Q2L5, A0A2P6QSA1, A0A2P6R1Q3, A0A2P6R4D9, A0A2P6R4J9, A0A2P6R4L5, A0A2P6R9M6, A0A2P6R9M9, A0A2P6R9N1, A0A2P6R9N3, A0A2P6R9N7, A0A2P6R9Q0, A0A2P6R9Q1, A0A2P6RGZ1, A0A2P6S5U6 -> Mixed, incl. Aldo-keto reductase family 4C, and Inositol oxygenase
A0A2P6P7A1, A0A2P6PET5, A0A2P6PZT4, A0A2P6Q2L5, A0A2P6QSA1, A0A2P6R4D9, A0A2P6R4L5, A0A2P6R9M6, A0A2P6R9Q0, A0A2P6R9Q1, A0A2P6RGZ1, A0A2P6S5U6 -> Mixed, incl. Aldo-keto reductase family 4C, and GHMP kinase N-terminal domain
A0A2P6P7A1, A0A2P6QSA1, A0A2P6R9M6, A0A2P6R9Q0, A0A2P6S5U6 -> Aldo-keto reductase family 4C, and Galactokinase
A0A2P6P5V3, A0A2P6PW87, A0A2P6PY72, A0A2P6R5E0, A0A2P6RE57 -> KH domain, and Sas10/Utp3/C1D
A0A2P6QIT6, A0A2P6REP0, A0A2P6RHX3, A0A2P6SJH6, A0A2P6SM68 -> NADPH:quinone reductase activity, and Oxidoreductase, N-terminal domain
A0A2P6P3Z4, A0A2P6Q0Q9, A0A2P6QC72, A0A2P6R9P2, A0A2P6RGV4, A0A2P6RJA3, A0A2P6SMA9 -> Mixed, incl. GYF domain 2, and Zinc finger HIT domain-containing protein 2
A0A2P6QIS4, A0A2P6R6Q8, A0A2P6RX06, A0A2P6S5Q0, A0A2P6S5S4, A0A2P6S9K2 -> Glutathione synthesis and recycling
A0A2P6P1F4, A0A2P6P4F1, A0A2P6P8G2, A0A2P6PDV5, A0A2P6PHJ8, A0A2P6PJB8, A0A2P6PJC6, A0A2P6PJC7, A0A2P6PJC9, A0A2P6PJD3, A0A2P6PKL2, A0A2P6PNK0, A0A2P6PQU0, A0A2P6PSQ3, A0A2P6PT04, A0A2P6PU81, A0A2P6PY41, A0A2P6PZ96, A0A2P6PZD5, A0A2P6Q3R9, A0A2P6Q3T3, A0A2P6Q504, A0A2P6Q541, A0A2P6Q5K3, A0A2P6QA05, A0A2P6QI93, A0A2P6R391, A0A2P6R4W4, A0A2P6R5K2, A0A2P6RHS1, A0A2P6RI91, A0A2P6RIJ5, A0A2P6RIV1, A0A2P6RLN6, A0A2P6RLP6, A0A2P6RSU7, KATNA1, A0A2P6S073, A0A2P6S0Y0, A0A2P6S0Y8, A0A2P6S264, A0A2P6S265, A0A2P6S4J4, A0A2P6S7S0, A0A2P6S8N7, A0A2P6S8Z1, A0A2P6SAQ5, A0A2P6SAQ9, A0A2P6SAS9, A0A2P6SAT5, A0A2P6SAW3, A0A2P6SC31, A0A2P6SCU1, A0A2P6SHF9, A0A2P6SJF2, A0A2P6SK56, A0A2P6SL07, A0A2P6SM83, A0A2P6SMY6 -> Aquaporin-like, and Glycerophospholipid catabolism
A0A2P6P1F4, A0A2P6P4F1, A0A2P6P8G2, A0A2P6PDV5, A0A2P6PJB8, A0A2P6PJC6, A0A2P6PJC7, A0A2P6PJC9, A0A2P6PJD3, A0A2P6PKL2, A0A2P6PQU0, A0A2P6PSQ3, A0A2P6PT04, A0A2P6PY41, A0A2P6PZ96, A0A2P6PZD5, A0A2P6Q3R9, A0A2P6Q3T3, A0A2P6Q541, A0A2P6Q5K3, A0A2P6QI93, A0A2P6R391, A0A2P6R4W4, A0A2P6R5K2, A0A2P6RHS1, A0A2P6RI91, A0A2P6RIJ5, A0A2P6RIV1, A0A2P6RLN6, A0A2P6RLP6, A0A2P6RSU7, KATNA1, A0A2P6S073, A0A2P6S0Y0, A0A2P6S0Y8, A0A2P6S264, A0A2P6S265, A0A2P6S4J4, A0A2P6S8N7, A0A2P6S8Z1, A0A2P6SAQ5, A0A2P6SAQ9, A0A2P6SAS9, A0A2P6SAT5, A0A2P6SAW3, A0A2P6SC31, A0A2P6SCU1, A0A2P6SHF9, A0A2P6SJF2, A0A2P6SK56, A0A2P6SL07, A0A2P6SM83 -> Aquaporin-like, and Glycerophospholipid catabolism
A0A2P6P1F4, A0A2P6P4F1, A0A2P6P8G2, A0A2P6PDV5, A0A2P6PJB8, A0A2P6PJC6, A0A2P6PJC7, A0A2P6PJC9, A0A2P6PJD3, A0A2P6PKL2, A0A2P6PQU0, A0A2P6PSQ3, A0A2P6PT04, A0A2P6PZ96, A0A2P6PZD5, A0A2P6Q3R9, A0A2P6Q3T3, A0A2P6Q541, A0A2P6Q5K3, A0A2P6QI93, A0A2P6R391, A0A2P6R4W4, A0A2P6R5K2, A0A2P6RHS1, A0A2P6RI91, A0A2P6RIJ5, A0A2P6RLN6, A0A2P6RLP6, A0A2P6RSU7, KATNA1, A0A2P6S0Y0, A0A2P6S0Y8, A0A2P6S264, A0A2P6S265, A0A2P6S4J4, A0A2P6S8Z1, A0A2P6SAQ5, A0A2P6SAQ9, A0A2P6SAS9, A0A2P6SAT5, A0A2P6SAW3, A0A2P6SC31, A0A2P6SHF9, A0A2P6SJF2, A0A2P6SK56, A0A2P6SM83 -> Aquaporin-like, and Glycerophospholipid catabolism
A0A2P6P1F4, A0A2P6P4F1, A0A2P6PDV5, A0A2P6PJC6, A0A2P6PJC7, A0A2P6PJC9, A0A2P6PJD3, A0A2P6PKL2, A0A2P6PQU0, A0A2P6PSQ3, A0A2P6PT04, A0A2P6PZ96, A0A2P6PZD5, A0A2P6Q3R9, A0A2P6Q3T3, A0A2P6Q541, A0A2P6Q5K3, A0A2P6QI93, A0A2P6R391, A0A2P6R4W4, A0A2P6R5K2, A0A2P6RHS1, A0A2P6RLN6, A0A2P6RSU7, KATNA1, A0A2P6S0Y0, A0A2P6S0Y8, A0A2P6S264, A0A2P6S265, A0A2P6S4J4, A0A2P6SAQ5, A0A2P6SAQ9, A0A2P6SAS9, A0A2P6SAW3, A0A2P6SC31, A0A2P6SHF9, A0A2P6SJF2, A0A2P6SK56 -> Aquaporin-like, and Microtubule severing
A0A2P6P1F4, A0A2P6PDV5, A0A2P6PJC7, A0A2P6PJD3, A0A2P6PQU0, A0A2P6PZ96, A0A2P6Q3R9, A0A2P6Q3T3, A0A2P6Q5K3, A0A2P6QI93, A0A2P6R391, A0A2P6R4W4, A0A2P6RHS1, A0A2P6RSU7, KATNA1, A0A2P6S0Y0, A0A2P6S264, A0A2P6S265, A0A2P6S4J4, A0A2P6SAQ5, A0A2P6SAW3, A0A2P6SC31, A0A2P6SHF9 -> Aquaporin-like, and Microtubule severing
A0A2P6P1F4, A0A2P6PQU0, A0A2P6QI93, A0A2P6R391, A0A2P6RHS1, A0A2P6RSU7, A0A2P6S0Y0, A0A2P6S264, A0A2P6S265, A0A2P6S4J4, A0A2P6SAQ5, A0A2P6SHF9 -> Aquaporin SIP1-1/2-like, and Major intrinsic protein, conserved site
A0A2P6P1F4, A0A2P6PQU0, A0A2P6R391, A0A2P6RHS1, A0A2P6RSU7, A0A2P6S4J4 -> Aquaporin SIP1-1/2-like, and Major intrinsic protein, conserved site
A0A2P6Q3R9, A0A2P6Q3T3, A0A2P6Q5K3, A0A2P6R4W4, KATNA1 -> Microtubule severing
A0A2P6P4F1, A0A2P6PJC6, A0A2P6PJC9, A0A2P6PKL2, A0A2P6PSQ3, A0A2P6PT04, A0A2P6PZD5, A0A2P6Q541, A0A2P6R5K2, A0A2P6RLN6, A0A2P6S0Y8, A0A2P6SAQ9, A0A2P6SAS9, A0A2P6SJF2, A0A2P6SK56 -> Aquaporin-like, and Glycerophospholipid catabolism
A0A2P6PJC6, A0A2P6PT04, A0A2P6PZD5, A0A2P6Q541, A0A2P6R5K2, A0A2P6RLN6, A0A2P6SAS9, A0A2P6SJF2 -> Aquaporin transporter, and Glycerophospholipid catabolism
A0A2P6PHJ8, A0A2P6PNK0, A0A2P6PU81, A0A2P6Q504, A0A2P6QA05, A0A2P6S7S0, A0A2P6SMY6 -> Mixed, incl. Phosphatidylethanolamine-binding, conserved site, and Oxygen binding
A0A2P6Q4Q6, A0A2P6Q7Y2, A0A2P6QGL1, A0A2P6R2E5, A0A2P6RQX0, A0A2P6SG66 -> Mixed, incl. Glycerophosphodiester phosphodiesterase domain, and Fasciclin-like arabinogalactan protein
A0A2P6PZ53, A0A2P6PZS1, A0A2P6R9Z4, A0A2P6RVT0, A0A2P6S1F6 -> U1 snRNA 3-end processing, and Ribonuclease II/R
A0A2P6PFZ4, A0A2P6PJS3, A0A2P6PNY1, A0A2P6PR95, A0A2P6PTM3, A0A2P6PUD5, A0A2P6PYR3, A0A2P6Q0V5, A0A2P6Q448, A0A2P6Q7G4, A0A2P6Q7H5, A0A2P6Q7J5, A0A2P6Q9Z2, A0A2P6QF06, A0A2P6QN08, A0A2P6QP33, A0A2P6QRS5, A0A2P6QTB3, A0A2P6QTY1, A0A2P6QXQ1, A0A2P6R237, A0A2P6R2E8, A0A2P6R3G4, A0A2P6R4N9, A0A2P6R904, A0A2P6RDD8, A0A2P6RHB9, A0A2P6RJ66, A0A2P6RJU8, A0A2P6RM98, A0A2P6RMB9, A0A2P6RRW1, A0A2P6S3A9, A0A2P6SA12, A0A2P6SCB8, A0A2P6SIR0, A0A2P6SL93, A0A2P6SLG3, A0A2P6SPD4, A0A2P6SPD8 -> Mixed, incl. MOSC domain, and Cytochrome b5, heme-binding site
A0A2P6PFZ4, A0A2P6PJS3, A0A2P6PNY1, A0A2P6PUD5, A0A2P6Q0V5, A0A2P6QF06, A0A2P6QN08, A0A2P6QP33, A0A2P6QTB3, A0A2P6QTY1, A0A2P6R237, A0A2P6R2E8, A0A2P6R904, A0A2P6RDD8, A0A2P6RHB9, A0A2P6RJ66, A0A2P6RJU8, A0A2P6RM98, A0A2P6RMB9, A0A2P6S3A9, A0A2P6SA12, A0A2P6SCB8, A0A2P6SIR0, A0A2P6SLG3, A0A2P6SPD4, A0A2P6SPD8 -> Mixed, incl. Cytochrome b5, heme-binding site, and Flavoprotein pyridine nucleotide cytochrome reductase
A0A2P6PFZ4, A0A2P6PNY1, A0A2P6PUD5, A0A2P6Q0V5, A0A2P6QF06, A0A2P6QP33, A0A2P6QTB3, A0A2P6QTY1, A0A2P6R237, A0A2P6R2E8, A0A2P6R904, A0A2P6RHB9, A0A2P6RJ66, A0A2P6RJU8, A0A2P6S3A9, A0A2P6SCB8, A0A2P6SIR0, A0A2P6SLG3, A0A2P6SPD8 -> Mixed, incl. Cytochrome b5, heme-binding site, and NADH:cytochrome b5 reductase-like
A0A2P6PUD5, A0A2P6Q0V5, A0A2P6QF06, A0A2P6QP33, A0A2P6QTB3, A0A2P6R237, A0A2P6R2E8, A0A2P6RHB9, A0A2P6RJ66, A0A2P6S3A9, A0A2P6SLG3 -> Mixed, incl. NADH:cytochrome b5 reductase-like, and Alkane biosynthetic process
A0A2P6QF06, A0A2P6R237, A0A2P6R2E8, A0A2P6RHB9, A0A2P6RJ66 -> NADH:cytochrome b5 reductase-like, and Transmembrane ascorbate ferrireductase activity
A0A2P6PFZ4, A0A2P6PNY1, A0A2P6QTY1, A0A2P6SIR0, A0A2P6SPD8 -> Polyol transporter 1-6, and Cytochrome b5, heme-binding site
A0A2P6RDD8, A0A2P6RM98, A0A2P6RMB9, A0A2P6SA12, A0A2P6SPD4 -> Regulation of autophagosome assembly, and Siderophore-dependent iron import into cell
A0A2P6Q448, A0A2P6Q7G4, A0A2P6Q7H5, A0A2P6Q7J5, A0A2P6Q9Z2, A0A2P6QRS5, A0A2P6QXQ1, A0A2P6R4N9, A0A2P6RRW1, A0A2P6SL93 -> MOSC domain, and Serine/threonine-protein kinase-like protein CCR3/CCR4
A0A2P6Q448, A0A2P6Q9Z2, A0A2P6QRS5, A0A2P6QXQ1, A0A2P6SL93 -> MOSC domain, and Serine/threonine-protein kinase-like protein CCR3/CCR4
A0A2P6P365, A0A2P6P5C8, A0A2P6PFD7, A0A2P6PFP8, A0A2P6PTN9, A0A2P6PTP0, A0A2P6PTS4, A0A2P6PUJ1, A0A2P6PXZ9, A0A2P6Q2F1, A0A2P6QAE8, A0A2P6QJL6, A0A2P6QJM1, A0A2P6QJM9, A0A2P6QJN3, A0A2P6QJN5, A0A2P6QJN6, A0A2P6QZL8, A0A2P6R066, A0A2P6R0B2, A0A2P6R2D7, A0A2P6RDQ4, A0A2P6RH54, A0A2P6RHZ6, A0A2P6RJ57, A0A2P6RKG2, A0A2P6RWF3, A0A2P6S3L9, A0A2P6S5Y1, A0A2P6S6L8, A0A2P6SG62, A0A2P6SGN8 -> acyl-CoA hydrolase activity, and Macromolecule depalmitoylation
A0A2P6P365, A0A2P6PFD7, A0A2P6PFP8, A0A2P6PUJ1, A0A2P6PXZ9, A0A2P6Q2F1, A0A2P6QZL8, A0A2P6R066, A0A2P6R0B2, A0A2P6RDQ4, A0A2P6RJ57, A0A2P6RKG2, A0A2P6RWF3, A0A2P6S3L9, A0A2P6S5Y1, A0A2P6S6L8 -> Macromolecule depalmitoylation, and Glycerophosphodiester phosphodiesterase domain
A0A2P6P365, A0A2P6PFD7, A0A2P6PUJ1, A0A2P6PXZ9, A0A2P6Q2F1, A0A2P6R066, A0A2P6R0B2, A0A2P6RJ57, A0A2P6RWF3, A0A2P6S3L9, A0A2P6S6L8 -> Phospholipase/carboxylesterase/thioesterase, and Glycerophosphodiester phosphodiesterase domain
A0A2P6P365, A0A2P6PXZ9, A0A2P6R0B2, A0A2P6RJ57, A0A2P6S6L8 -> Phospholipase/carboxylesterase/thioesterase, and Glycerophosphodiester phosphodiesterase domain
A0A2P6P5C8, A0A2P6PTN9, A0A2P6PTP0, A0A2P6PTS4, A0A2P6QAE8, A0A2P6QJL6, A0A2P6QJM1, A0A2P6QJM9, A0A2P6QJN3, A0A2P6QJN5, A0A2P6QJN6, A0A2P6R2D7, A0A2P6RH54, A0A2P6RHZ6, A0A2P6SG62, A0A2P6SGN8 -> acyl-CoA hydrolase activity, and Macromolecule depalmitoylation
A0A2P6PF17, A0A2P6PLU7, A0A2P6PNU8, A0A2P6PSR1, A0A2P6PTI8, A0A2P6PU02, A0A2P6Q533, A0A2P6QF57, A0A2P6QGY4, A0A2P6QKR9, A0A2P6QS57, A0A2P6QVR9, A0A2P6R8H0, A0A2P6RQ64, A0A2P6RSF7, A0A2P6S0Y2, A0A2P6S4G8, A0A2P6S7R6, A0A2P6SCA6, A0A2P6SEE3, A0A2P6SLN8, A0A2P6SN34 -> Mixed, incl. TRAMP complex, and GRF zinc finger
A0A2P6PF17, A0A2P6PNU8, A0A2P6Q533, A0A2P6QGY4, A0A2P6QS57, A0A2P6R8H0, A0A2P6RQ64, A0A2P6RSF7, A0A2P6S0Y2, A0A2P6S4G8, A0A2P6S7R6, A0A2P6SCA6, A0A2P6SEE3, A0A2P6SLN8, A0A2P6SN34 -> TRAMP complex, and GRF zinc finger
